MapMan bin: Amino acid metabolism > biosynthesis > shikimate family > tryptophan > anthranilate synthase heterodimer > subunit beta
Species: Prasinoderma coloniale
Database: MapMan bin assignment (PLAZA 5.0)
Identifier: 4.1.5.3.1.2
Parent bin: Amino acid metabolism > biosynthesis > shikimate family > tryptophan > anthranilate synthase heterodimer

Genes assigned to this bin (2):
- PRCOL_00000049
- PRCOL_00000505
